Organism: Vigna angularis
Source: PlantRegMap
Method: promoter scan with the factor's binding motif, no further support

Genes with the motif in their promoter (285):
Vang01g17500, Vang04g09560, Vang03g11650, Vang0878s00020, Vang08g05200, Vang10g01500, Vang01g06560, Vang01g14490, Vang07g01070, Vang0463s00020, Vang0286s00050, Vang0053ss00040, Vang02g11860, Vang0439s00050, Vang11g02290, Vang0845s00020, Vang0159s00170, Vang08g02900, Vang0022ss01290, Vang01g04690, Vang03g08660, Vang06g12080, Vang01g01210, Vang02g11780, Vang0064ss00430,
Vang0203s00340, Vang0005s00510, Vang03g13310, Vang06g20950, Vang11g04920, Vang02g00760, Vang08g00350, Vang02g07350, Vang1001s00010, Vang0084s00220, Vang11g03720, Vang01g07510, Vang0021ss02750, Vang0776s00020, Vang09g07870, Vang0790s00010, Vang0273s00130, Vang08g04180, Vang0956s00020, Vang02g06340, Vang0921s00020, Vang06g06740, Vang0216s00010, Vang0260s00180, Vang01g03360,
Vang05g06120, Vang04g09430, Vang10g00150, Vang05g08800, Vang0444s00080, Vang06g22520, Vang0255s00060, Vang0016ss00310, Vang0268s00400, Vang01g00830, Vang10g05330, Vang01g09820, Vang0659s00050, Vang06g18230, Vang10g06600, Vang0309s00370, Vang0063ss00500, Vang1603s00010, Vang0654s00090, Vang0039ss00560, Vang01g13990, Vang03g05260, Vang0010ss01570, Vang0397s00170, Vang0010ss00780,
Vang0045ss00510, Vang05g04200, Vang04g01040, Vang0529s00020, Vang0022ss02840, Vang01g13720, Vang0567s00060, Vang0524s00040, Vang0022ss00800, Vang02g08890, Vang0603s00050, Vang09g06610, Vang0674s00020, Vang09g09190, Vang06g25320, Vang07g04680, Vang0051s00580, Vang06g18040, Vang04g16630, Vang11g05920, Vang0069ss01070, Vang06g16020, Vang0789s00090, Vang0162s00020, Vang0319s00020,
Vang07g08220, Vang04g12420, Vang0038s00220, Vang06g16960, Vang03g16760, Vang0026ss00600, Vang05g07470, Vang01g08800, Vang01g11820, Vang0654s00120, Vang09g00300, Vang10g02120, Vang0069ss00400, Vang0114s00070, Vang01g07390, Vang09g04780, Vang0678s00070, Vang03g13480, Vang0022ss01750, Vang0318s00030, Vang01g12150, Vang09g04200, Vang03g04140, Vang10g04780, Vang0022ss00330,
Vang0069ss00360, Vang06g11650, Vang01g19410, Vang06g01480, Vang08g02410, Vang0508s00020, Vang03g09600, Vang01g16900, Vang0137s00150, Vang0174s00260, Vang01g14150, Vang02g02820, Vang01g13210, Vang09g01790, Vang0380s00140, Vang06g19040, Vang0021ss00020, Vang0505s00140, Vang0033ss00630, Vang0148s00100, Vang0053ss00100, Vang02g12410, Vang0262s00220, Vang01g10380, Vang11g02390,
Vang01g12660, Vang04g08600, Vang0041ss00080, Vang0200s00240, Vang05g06040, Vang04g06790, Vang10g06580, Vang0021ss00140, Vang10g00430, Vang10g05340, Vang01g01500, Vang06g09440, Vang02g11740, Vang02g14360, Vang0172s00060, Vang0084s00400, Vang0010ss01070, Vang0022ss03440, Vang0312s00130, Vang02g11250, Vang09g00440, Vang06g19840, Vang04g14370, Vang09g00960, Vang02g04080,
Vang0002ss00750, Vang03g12070, Vang06g11840, Vang0041ss00140, Vang06g23460, Vang06g14850, Vang01g01880, Vang0029ss00500, Vang0149s00310, Vang01g09540, Vang02g11280, Vang01g17680, Vang10g03800, Vang0103s00410, Vang1586s00010, Vang02g05240, Vang08g07010, Vang01g12830, Vang02g03000, Vang0069ss01490, Vang01g14510, Vang07g04670, Vang11g07070, Vang0021ss01090, Vang0065s00450,
Vang01g11580, Vang0063ss01140, Vang0063ss00940, Vang11g08950, Vang0069ss01610, Vang01g03490, Vang01g12590, Vang0062ss00660, Vang0063ss00610, Vang11g17620, Vang06g18720, Vang1001s00020, Vang0738s00040, Vang0010ss02040, Vang02g12240, Vang04g06920, Vang01g15070, Vang05g08220, Vang09g00700, Vang0041ss00700, Vang04g08650, Vang0022ss03470, Vang0752s00040, Vang0002ss01590, Vang11g13600,
Vang05g09530, Vang0155s00090, Vang0016ss00340, Vang02g02040, Vang0214s00190, Vang0204s00300, Vang03g15890, Vang01g15280, Vang11g05960, Vang11g16170, Vang11g03440, Vang06g07860, Vang05g01130, Vang0069ss00570, Vang03g01500, Vang07g03020, Vang05g01720, Vang09g00890, Vang01g18460, Vang0544s00030, Vang0352s00130, Vang0011ss00090, Vang0076s00160, Vang02g15800, Vang03g12960,
Vang04g00940, Vang0022ss03690, Vang02g12710, Vang06g14420, Vang09g02920, Vang06g11720, Vang0066ss00280, Vang0444s00020, Vang09g05170, Vang07g06820, Vang0259s00140, Vang06g23510, Vang0387s00280, Vang0063ss00650, Vang09g05720, Vang07g02450, Vang05g07420, Vang0286s00160, Vang0002ss00860, Vang01g03750, Vang0556s00030, Vang0005s01830, Vang0394s00120, Vang0613s00020, Vang0090s00330,
Vang0032ss02380, Vang0002ss02160, Vang06g18950, Vang07g02950, Vang01g16450, Vang04g07290, Vang03g11390, Vang0221s00240, Vang0145s00510, Vang0032ss01670

Regulon: Vang07g05460 targets
